Organism: Pelolinea submarina MO-CFX1, genome GCF_003966975.1 (Chloroflexota); 4 of 13 orthologous groups of one pathway present.

- PanE, Ketopantoate reductase (COG1893; EC 1.1.1.169): Pelsub_RS06375 (WP_116224561.1, 306 aa), Pelsub_RS08425 (WP_116224173.1, 346 aa)
  (R)-pantoate + NADP(+) = 2-dehydropantoate + NADPH + H(+)
- CoaBC, Phosphopantothenoylcysteine synthetase (COG0452; EC 4.1.1.36;EC 6.3.2.5): Pelsub_RS11475 (WP_116223600.1, 408 aa)
  N-[(R)-4-phosphopantothenoyl]-L-cysteine + H(+) = (R)-4'-phosphopantetheine + CO2; (R)-4'-phosphopantothenate + L-cysteine + CTP = N-[(R)-4-phosphopantothenoyl]-L-cysteine + CMP + diphosphate + H(+)
- CoaD, Phosphopantetheine adenylyltransferase (COG0669; EC 2.7.7.3): Pelsub_RS09275 (WP_116224013.1, 170 aa)
  (R)-4'-phosphopantetheine + ATP + H(+) = 3'-dephospho-CoA + diphosphate
- CoaE, Dephospho-CoA kinase (COG0237; EC 2.7.1.24): Pelsub_RS03950 (WP_116225827.1, 375 aa)
  3'-dephospho-CoA + ATP = ADP + CoA + H(+)
Not found in this genome: PanB (COG0413), PanD (COG0853), GadA (COG0076), PanC (COG0414), aPPS (COG1701), CoaA (COG1072), PanK (COG5146), PoK (COG1829), CAB4 (COG1019)

Pathway or system: Pantothenate/CoA biosynthesis.
